Polypeptide chain elongation in Zymoseptoria tritici IPO323

Class: Protein biosynthesis. Proteins placed by automatic annotation (unreviewed entries).

Member. Genes: MYCGRDRAFT_108146 (F9X2H4)
  ATP + H2O = ADP + phosphate + H(+) [RHEA:13065]
Other members. Genes: MEF1 (MYCGRDRAFT_71756, F9XAQ3)
